Tetrahydrofolate biosynthesis in Aestuariibaculum sediminum

Class: Cofactor biosynthesis. Proteins placed by automatic annotation (unreviewed entries).

Sub-pathway: 2-amino-4-hydroxy-6-hydroxymethyl-7,8-dihydropteridine diphosphate from 7,8-dihydroneopterin triphosphate
Step 3 of 4: dihydroneopterin aldolase (EC 4.1.2.25). Genes: folB (ICJ83_03840, A0A8J6Q5Y5)
  7,8-dihydroneopterin = 6-hydroxymethyl-7,8-dihydropterin + glycolaldehyde [RHEA:10540]

Sub-pathway: 7,8-dihydrofolate from 2-amino-4-hydroxy-6-hydroxymethyl-7,8-dihydropteridine diphosphate and 4-aminobenzoate
Step 1 of 2: dihydropteroate synthase (EC 2.5.1.15). Genes: folP (ICJ83_13740, A0A8J6Q907)
  (7,8-dihydropterin-6-yl)methyl diphosphate + 4-aminobenzoate = 7,8-dihydropteroate + diphosphate [RHEA:19949]

Not placed at a step:
Other members. Genes: folK (ICJ83_12780, A0A8J6QA29), ICJ83_12620 (A0A8J6U885)
